Glycolate biosynthesis in Niveibacterium umoris

Class: Organic acid metabolism. Proteins placed by automatic annotation (unreviewed entries).

Sub-pathway: glycolate from 2-phosphoglycolate
Step 1 of 1: phosphoglycolate phosphatase (EC 3.1.3.18). Genes: GGR36_003882 (A0A840BUQ7)
  2-phosphoglycolate + H2O = glycolate + phosphate [RHEA:14369]
